Organism: Pisum sativum
Source: MapMan bin assignment (PLAZA 5.0)

Catalytic component PP4c (1):
Psat2g010160

Regulatory component PP4R2L (4):
Psat7g171520, Psat1g047200, Psat1g047280, Psat1g047240

Regulatory component PP4R3 (1):
Psat4g023560

MapMan bin: Protein modification > phosphorylation > protein serine/threonine phosphatase superfamily > PPP Fe-Zn-dependent phosphatase families > PP4-class phosphatase complex
Identifier: 18.4.25.1.3
Parent bin: Protein modification > phosphorylation > protein serine/threonine phosphatase superfamily > PPP Fe-Zn-dependent phosphatase families
Child terms with annotated genes: Protein modification > phosphorylation > protein serine/threonine phosphatase superfamily > PPP Fe-Zn-dependent phosphatase families > PP4-class phosphatase complex > catalytic component PP4c (1); Protein modification > phosphorylation > protein serine/threonine phosphatase superfamily > PPP Fe-Zn-dependent phosphatase families > PP4-class phosphatase complex > regulatory component PP4R2L (4); Protein modification > phosphorylation > protein serine/threonine phosphatase superfamily > PPP Fe-Zn-dependent phosphatase families > PP4-class phosphatase complex > regulatory component PP4R3 (1)
